Organism: Hydrogenophilus thermoluteolus TH-1, genome GCF_003574215.1 (Other_Proteobacteria); 2 of 5 orthologous groups of one pathway present.

- GcvH, Glycine cleavage system protein H (lipoate-binding) (COG0509): HPTL_RS05840 (WP_119335136.1, 132 aa)
- Lpd, Dihydrolipoyl dehydrogenase (COG1249; EC 1.8.1.4): HPTL_RS03030 (WP_119334658.1, 477 aa), HPTL_RS05825 (WP_119335133.1, 478 aa), HPTL_RS07060 (WP_119335354.1, 469 aa)
  N(6)-[(R)-dihydrolipoyl]-L-lysyl-[protein] + NAD(+) = N(6)-[(R)-lipoyl]-L-lysyl-[protein] + NADH + H(+)
Not found in this genome: GcvP1 (COG0403), GcvP2 (COG1003), GcvT (COG0404)

Pathway or system: Glycine cleavage.
